Protein glycosylation in Nadsonia fulvescens var. elongata DSM 6958

Class: Protein modification. Proteins placed by automatic annotation (unreviewed entries).

Member: UDP-N-acetylglucosamine--dolichyl-phosphate N-acetylglucosaminephosphotransferase (EC 2.7.8.15). Genes: NADFUDRAFT_82692 (A0A1E3PLJ9)
  a di-trans,poly-cis-dolichyl phosphate + UDP-N-acetyl-alpha-D-glucosamine = an N-acetyl-alpha-D-glucosaminyl-diphospho-di-trans,poly-cis-dolichol + UMP [RHEA:13289]
Member: chitobiosyldiphosphodolichol beta-mannosyltransferase (EC 2.4.1.142). Genes: NADFUDRAFT_81901 (A0A1E3PQ37)
  an N,N'-diacetylchitobiosyl-diphospho-di-trans,poly-cis-dolichol + GDP-alpha-D-mannose = a beta-D-Man-(1->4)-beta-D-GlcNAc-(1->4)-alpha-D-GlcNAc-diphospho-di-trans,poly-cis-dolichol + GDP + H(+) [RHEA:13865]
Member: dolichyldiphosphatase (EC 3.6.1.43). Genes: NADFUDRAFT_25397 (A0A1E3PIU9)
  a di-trans,poly-cis-dolichyl diphosphate + H2O = a di-trans,poly-cis-dolichyl phosphate + phosphate + H(+) [RHEA:14385]
Member: dolichyl-phosphate-mannose--protein mannosyltransferase (EC 2.4.1.109). Genes: NADFUDRAFT_84122 (A0A1E3PFN6), NADFUDRAFT_83824 (A0A1E3PFW6), NADFUDRAFT_81897 (A0A1E3PPQ5)
  a di-trans,poly-cis-dolichyl beta-D-mannosyl phosphate + L-seryl-[protein] = 3-O-(alpha-D-mannosyl)-L-seryl-[protein] + a di-trans,poly-cis-dolichyl phosphate + H(+) [RHEA:17377]
  a di-trans,poly-cis-dolichyl beta-D-mannosyl phosphate + L-threonyl-[protein] = 3-O-(alpha-D-mannosyl)-L-threonyl-[protein] + a di-trans,poly-cis-dolichyl phosphate + H(+) [RHEA:53396]
Member: dolichyl-phosphate beta-D-mannosyltransferase (EC 2.4.1.83). Genes: NADFUDRAFT_44995 (A0A1E3PSM5)
  a di-trans,poly-cis-dolichyl phosphate + GDP-alpha-D-mannose = a di-trans,poly-cis-dolichyl beta-D-mannosyl phosphate + GDP [RHEA:21184]
Member: dolichyl-diphosphooligosaccharide--protein glycotransferase (EC 2.4.99.18). Genes: NADFUDRAFT_45124 (A0A1E3PTG2)
  a di-trans,poly-cis-dolichyl diphosphooligosaccharide + L-asparaginyl-[protein] = N(4)-(oligosaccharide-(1->4)-N-acetyl-beta-D-glucosaminyl-(1->4)-N-acetyl-beta-D-glucosaminyl)-L-asparaginyl-[protein] + a di-trans,poly-cis-dolichyl diphosphate + H(+) [RHEA:22980]
Member: GDP-Man:Man1GlcNAc2-PP-dolichol alpha-1,3-mannosyltransferase (EC 2.4.1.132); GDP-Man:Man2GlcNAc2-PP-dolichol alpha-1,6-mannosyltransferase (EC 2.4.1.257). Genes: NADFUDRAFT_49128 (A0A1E3PSU5)
  a beta-D-Man-(1->4)-beta-D-GlcNAc-(1->4)-alpha-D-GlcNAc-diphospho-di-trans,poly-cis-dolichol + GDP-alpha-D-mannose = an alpha-D-Man-(1->3)-beta-D-Man-(1->4)-beta-D-GlcNAc-(1->4)-alpha-D-GlcNAc-diphospho-di-trans,poly-cis-dolichol + GDP + H(+) [RHEA:29515]
  an alpha-D-Man-(1->3)-beta-D-Man-(1->4)-beta-D-GlcNAc-(1->4)-alpha-D-GlcNAc-diphospho-di-trans,poly-cis-dolichol + GDP-alpha-D-mannose = an alpha-D-Man-(1->3)-[alpha-D-Man-(1->6)]-beta-D-Man-(1->4)-beta-D-GlcNAc-(1->4)-alpha-D-GlcNAc-diphospho-di-trans,poly-cis-dolichol + GDP + H(+) [RHEA:29519]
Member: GDP-Man:Man3GlcNAc2-PP-dolichol alpha-1,2-mannosyltransferase (EC 2.4.1.131). Genes: NADFUDRAFT_24751 (A0A1E3PKR1)
  an alpha-D-Man-(1->3)-[alpha-D-Man-(1->6)]-beta-D-Man-(1->4)-beta-D-GlcNAc-(1->4)-alpha-D-GlcNAc-diphospho-di-trans,poly-cis-dolichol + 2 GDP-alpha-D-mannose = an alpha-D-Man-(1->2)-alpha-D-Man-(1->2)-alpha-D-Man-(1->3)-[alpha-D-Man-(1->6)]-beta-D-Man-(1->4)-beta-D-GlcNAc-(1->4)-alpha-D-GlcNAc-diphospho-di-trans,poly-cis-dolichol + 2 GDP + 2 H(+) [RHEA:29523]
Member: dolichyl-P-Man:Man5GlcNAc2-PP-dolichol alpha-1,3-mannosyltransferase (EC 2.4.1.258). Genes: NADFUDRAFT_46203 (A0A1E3PPT8)
  an alpha-D-Man-(1->2)-alpha-D-Man-(1->2)-alpha-D-Man-(1->3)-[alpha-D-Man-(1->6)]-beta-D-Man-(1->4)-beta-D-GlcNAc-(1->4)-alpha-D-GlcNAc-diphospho-di-trans,poly-cis-dolichol + a di-trans,poly-cis-dolichyl beta-D-mannosyl phosphate = an alpha-D-Man-(1->2)-alpha-D-Man-(1->2)-alpha-D-Man-(1->3)-[alpha-D-Man-(1->3)-alpha-D-Man-(1->6)]-beta-D-Man-(1->4)-beta-D-GlcNAc-(1->4)-alpha-D-GlcNAc-diphospho-di-trans,poly-cis-dolichol + a di-trans,poly-cis-dolichyl phosphate + H(+) [RHEA:29527]
Member: dolichyl-P-Man:Man7GlcNAc2-PP-dolichol alpha-1,6-mannosyltransferase (EC 2.4.1.260). Genes: NADFUDRAFT_48200 (A0A1E3PD74)
  an alpha-D-Man-(1->2)-alpha-D-Man-(1->2)-alpha-D-Man-(1->3)-[alpha-D-Man-(1->2)-alpha-D-Man-(1->3)-alpha-D-Man-(1->6)]-beta-D-Man-(1->4)-beta-D-GlcNAc-(1->4)-alpha-D-GlcNAc-diphospho-di-trans,poly-cis-dolichol + a di-trans,poly-cis-dolichyl beta-D-mannosyl phosphate = an alpha-D-Man-(1->2)-alpha-D-Man-(1->2)-alpha-D-Man-(1->3)-[alpha-D-Man-(1->2)-alpha-D-Man-(1->3)-[alpha-D-Man-(1->6)]-alpha-D-Man-(1->6)]-beta-D-Man-(1->4)-beta-D-GlcNAc-(1->4)-alpha-D-GlcNAc-diphospho-di-trans,poly-cis-dolichol + a di-trans,poly-cis-dolichyl phosphate + H(+) [RHEA:29535]
Member: dolichyl-P-Glc:Glc2Man9GlcNAc2-PP-dolichol alpha-1,2-glucosyltransferase (EC 2.4.1.256). Genes: NADFUDRAFT_57500 (A0A1E3PMG0)
  an alpha-D-Glc-(1->3)-alpha-D-Glc-(1->3)-alpha-D-Man-(1->2)-alpha-D-Man-(1->2)-alpha-D-Man-(1->3)-[alpha-D-Man-(1->2)-alpha-D-Man-(1->3)-[alpha-D-Man-(1->2)-alpha-D-Man-(1->6)]-alpha-D-Man-(1->6)]-beta-D-Man-(1->4)-beta-D-GlcNAc-(1->4)-alpha-D-GlcNAc-diphospho-di-trans,poly-cis-dolichol + a di-trans,poly-cis-dolichyl beta-D-glucosyl phosphate = a alpha-D-Glc-(1->2)-alpha-D-Glc-(1->3)-alpha-D-Glc-(1->3)-alpha-D-Man-(1->2)-alpha-D-Man-(1->2)-alpha-D-Man-(1->3)-[alpha-D-Man-(1->2)-alpha-D-Man-(1->3)-[alpha-D-Man-(1->2)-alpha-D-Man-(1->6)]-alpha-D-Man-(1->6)]-beta-D-Man-(1->4)-beta-D-GlcNAc-(1->4)-alpha-D-GlcNAc-diphospho-di-trans,poly-cis-dolichol + a di-trans,poly-cis-dolichyl phosphate + H(+) [RHEA:29543]
Member: dolichyl-P-Glc:Glc1Man9GlcNAc2-PP-dolichol alpha-1,3-glucosyltransferase (EC 2.4.1.265). Genes: NADFUDRAFT_45943 (A0A1E3PNH3)
  an alpha-D-Glc-(1->3)-alpha-D-Man-(1->2)-alpha-D-Man-(1->2)-alpha-D-Man-(1->3)-[alpha-D-Man-(1->2)-alpha-D-Man-(1->3)-[alpha-D-Man-(1->2)-alpha-D-Man-(1->6)]-alpha-D-Man-(1->6)]-beta-D-Man-(1->4)-beta-D-GlcNAc-(1->4)-alpha-D-GlcNAc-diphospho-di-trans,poly-cis-dolichol + a di-trans,poly-cis-dolichyl beta-D-glucosyl phosphate = an alpha-D-Glc-(1->3)-alpha-D-Glc-(1->3)-alpha-D-Man-(1->2)-alpha-D-Man-(1->2)-alpha-D-Man-(1->3)-[alpha-D-Man-(1->2)-alpha-D-Man-(1->3)-[alpha-D-Man-(1->2)-alpha-D-Man-(1->6)]-alpha-D-Man-(1->6)]-beta-D-Man-(1->4)-beta-D-GlcNAc-(1->4)-alpha-D-GlcNAc-diphospho-di-trans,poly-cis-dolichol + a di-trans,poly-cis-dolichyl phosphate + H(+) [RHEA:31307]
Member: ditrans,polycis-polyprenyl diphosphate synthase [(2E,6E)-farnesyl diphosphate specific] (EC 2.5.1.87). Genes: NADFUDRAFT_49060 (A0A1E3PSN0), NADFUDRAFT_14922 (A0A1E3PUJ0)
  n isopentenyl diphosphate + (2E,6E)-farnesyl diphosphate = a di-trans,poly-cis-polyprenyl diphosphate + n diphosphate [RHEA:53008]
Member: dolichyl-phosphate-mannose--protein mannosyltransferase (EC 2.4.1.109). Genes: NADFUDRAFT_45766 (A0A1E3PM27)
  a di-trans,poly-cis-dolichyl beta-D-mannosyl phosphate + L-threonyl-[protein] = 3-O-(alpha-D-mannosyl)-L-threonyl-[protein] + a di-trans,poly-cis-dolichyl phosphate + H(+) [RHEA:53396]
  a di-trans,poly-cis-dolichyl beta-D-mannosyl phosphate + L-seryl-[protein] = 3-O-(alpha-D-mannosyl)-L-seryl-[protein] + a di-trans,poly-cis-dolichyl phosphate + H(+) [RHEA:17377]
Member: polyprenal reductase (EC 1.3.1.94). Genes: NADFUDRAFT_14448 (A0A1E3PGL6)
  a di-trans,poly-cis-dolichal + NADP(+) = a di-trans,poly-cis-polyprenal + NADPH + H(+) [RHEA:80727]
Other members. Genes: NADFUDRAFT_12496 (A0A1E3PCT6), NADFUDRAFT_28763 (A0A1E3PFF7), NADFUDRAFT_52638 (A0A1E3PFY6), NADFUDRAFT_83993 (A0A1E3PG63), NADFUDRAFT_47355 (A0A1E3PH77), NADFUDRAFT_46362 (A0A1E3PL93), NADFUDRAFT_82255 (A0A1E3PNK2), NADFUDRAFT_40735 (A0A1E3PQ79), NADFUDRAFT_45128 (A0A1E3PT65)
